Isopentenyl diphosphate biosynthesis via DXP pathway in Anaerostipes caccae L1-92

Class: Isoprenoid biosynthesis. Proteins placed by automatic annotation (unreviewed entries).

Sub-pathway: isopentenyl diphosphate from 1-deoxy-D-xylulose 5-phosphate
Step 1 of 6: 1-deoxy-D-xylulose-5-phosphate reductoisomerase (EC 1.1.1.267). Genes: dxr (ANACAC_01500, B0MD57)
  2-C-methyl-D-erythritol 4-phosphate + NADP(+) = 1-deoxy-D-xylulose 5-phosphate + NADPH + H(+) [RHEA:13717]
Step 2 of 6: 2-C-methyl-D-erythritol 4-phosphate cytidylyltransferase (EC 2.7.7.60). Genes: ispD (ANACAC_03286, B0MI59)
  2-C-methyl-D-erythritol 4-phosphate + CTP + H(+) = 4-CDP-2-C-methyl-D-erythritol + diphosphate [RHEA:13429]
Step 3 of 6: 4-(cytidine 5'-diphospho)-2-C-methyl-D-erythritol kinase (EC 2.7.1.148). Genes: ispE (ANACAC_02861, B0MH99)
  4-CDP-2-C-methyl-D-erythritol + ATP = 4-CDP-2-C-methyl-D-erythritol 2-phosphate + ADP + H(+) [RHEA:18437]
Step 4 of 6: 2-C-methyl-D-erythritol 2,4-cyclodiphosphate synthase (EC 4.6.1.12). Genes: ispF (ANACAC_03326, B0MI73)
  4-CDP-2-C-methyl-D-erythritol 2-phosphate = 2-C-methyl-D-erythritol 2,4-cyclic diphosphate + CMP [RHEA:23864]
Step 5 of 6: (E)-4-hydroxy-3-methylbut-2-enyl-diphosphate synthase (flavodoxin) (EC 1.17.7.3). Genes: ispG (ANACAC_01498, B0MD55)
  (2E)-4-hydroxy-3-methylbut-2-enyl diphosphate + oxidized [flavodoxin] + H2O + 2 H(+) = 2-C-methyl-D-erythritol 2,4-cyclic diphosphate + reduced [flavodoxin] [RHEA:43604]
Step 6 of 6: 4-hydroxy-3-methylbut-2-enyl diphosphate reductase (EC 1.17.7.4). Genes: ispH (ANACAC_03648, B0MJ43)
  isopentenyl diphosphate + 2 oxidized [2Fe-2S]-[ferredoxin] + H2O = (2E)-4-hydroxy-3-methylbut-2-enyl diphosphate + 2 reduced [2Fe-2S]-[ferredoxin] + 2 H(+) [RHEA:24488]
  dimethylallyl diphosphate + 2 oxidized [2Fe-2S]-[ferredoxin] + H2O = (2E)-4-hydroxy-3-methylbut-2-enyl diphosphate + 2 reduced [2Fe-2S]-[ferredoxin] + 2 H(+) [RHEA:24825]
